Phosphatidylglycerol biosynthesis in Roseospira navarrensis

Class: Phospholipid metabolism. Proteins placed by automatic annotation (unreviewed entries).

Sub-pathway: phosphatidylglycerol from CDP-diacylglycerol
Step 2 of 2: phosphatidylglycerophosphatase (EC 3.1.3.27). Genes: GHC57_13595 (A0A7X2D448)
  a 1,2-diacyl-sn-glycero-3-phospho-(1'-sn-glycero-3'-phosphate) + H2O = a 1,2-diacyl-sn-glycero-3-phospho-(1'-sn-glycerol) + phosphate [RHEA:33751]
